Regulon: estExt_fgenesh1_pg.C_60324 targets
Species: Coccomyxa subellipsoidea C-169
Database: PlantRegMap
Method: promoter scan with the factor's binding motif, no further support

Genes with the motif in their promoter (79):
estExt_fgenesh1_pg.C_110263, fgenesh1_pg.3_#_229, estExt_fgenesh1_pm.C_190034, Genemark1.2609_g, Genemark1.3305_g, e_gw1.2.283.1, estExt_Genemark1.C_50058, gw1.9.363.1, fgenesh1_pg.17_#_115, estExt_Genemark1.C_20440, Genemark1.591_g, estExt_Genemark1.C_140182, Genemark1.7369_g, estExt_Genemark1.C_30077, fgenesh1_pg.9_#_56, fgenesh1_kg.1_#_162_#_1402_1_CBOZ_CBPA, estExt_Genemark1.C_230089, e_gw1.8.269.1, estExt_Genewise1.C_50147, estExt_Genewise1.C_180136, Genemark1.3270_g, fgenesh1_pg.21_#_33, e_gw1.5.379.1, e_gw1.3.480.1, estExt_Genewise1.C_150169,
e_gw1.7.380.1, fgenesh1_kg.8_#_84_#_2027_1_CBOZ_CBPA, estExt_fgenesh1_pm.C_10212, estExt_fgenesh1_pg.C_30282, estExt_fgenesh1_pg.C_210087, estExt_fgenesh1_pg.C_210070, Genemark1.484_g, Genemark1.2786_g, estExt_fgenesh1_pg.C_20037, estExt_Genemark1.C_60099, fgenesh1_pm.5_#_93, Genemark1.8358_g, fgenesh1_pm.7_#_19, estExt_fgenesh1_pg.C_10141, e_gw1.1.355.1, Genemark1.5538_g, fgenesh1_pm.4_#_29, estExt_fgenesh1_pg.C_220012, Genemark1.5303_g, estExt_fgenesh1_pg.C_90258, estExt_Genemark1.C_140012, Genemark1.84_g, estExt_Genewise1Plus.C_90065, estExt_Genewise1Plus.C_10489, estExt_fgenesh1_pm.C_230002,
estExt_Genemark1.C_20432, Genemark1.8773_g, estExt_Genewise1Plus.C_20046, e_gw1.9.302.1, estExt_Genewise1Plus.C_60076, gw1.1.722.1, fgenesh1_pg.15_#_103, e_gw1.8.443.1, estExt_Genewise1Plus.C_30138, estExt_Genemark1.C_180141, e_gw1.3.215.1, Genemark1.4169_g, estExt_Genewise1Plus.C_60481, estExt_Genemark1.C_10183, estExt_fgenesh1_pm.C_280005, fgenesh1_pg.3_#_126, estExt_Genemark1.C_10365, estExt_Genemark1.C_210116, estExt_Genewise1Plus.C_20422, fgenesh1_kg.8_#_90_#_344_1_CBOZ_CBPA, Genemark1.8418_g, fgenesh1_pg.3_#_83, fgenesh1_kg.1_#_161_#_2020_1_CBOZ_CBPA, estExt_Genewise1.C_140016, estExt_fgenesh1_pg.C_50013,
fgenesh1_pm.25_#_8, fgenesh1_pg.16_#_159, fgenesh1_pg.1_#_483, estExt_Genewise1.C_110026
